A KEGG organism pathway
Organism: Streptomyces chartreusis (Prokaryotes > Bacteria > Actinomycetota > Streptomyces)
Projected from a reference pathway through KEGG orthologs, so not all of it need apply to this organism.

Reaction sequence 1:
1. D-Glucose 1-phosphate => dTDP-glucose. dTTP + D-Glucose 1-phosphate <=> Diphosphate + dTDP-glucose (R02328, EC 2.7.7.24). Catalysed by glucose-1-phosphate thymidylyltransferase: CP983_02920, CP983_03630, rfbA (CP983_27920).
2. dTDP-glucose => dTDP-4-oxo-6-deoxy-D-glucose. dTDP-glucose <=> dTDP-4-oxo-6-deoxy-D-glucose + H2O (R06513, EC 4.2.1.46). Catalysed by dTDP-glucose 4,6-dehydratase: rfbB (CP983_02915), rfbB (CP983_03610), rfbB (CP983_27935).
3. dTDP-4-oxo-6-deoxy-D-glucose <=> dTDP-4-dehydro-beta-L-rhamnose (R06514, EC 5.1.3.13). Catalysed by dTDP-4-dehydrorhamnose 3,5-epimerase: rfbC (CP983_02900), rfbC (CP983_11140).
4. dTDP-4-dehydro-beta-L-rhamnose => dTDP-L-rhamnose. dTDP-L-rhamnose + NADP+ <=> dTDP-4-dehydro-beta-L-rhamnose + NADPH + H+ (R02777, EC 1.1.1.133). Catalysed by dTDP-4-dehydrorhamnose reductase: rfbD (CP983_02910).

Reaction sequence 2 (genes listed for only part of it):
1. dTDP-4-oxo-6-deoxy-D-glucose => dTDP-3,4-dioxo-2,6-dideoxy-D-glucose. dTDP-4-oxo-6-deoxy-D-glucose <=> dTDP-3,4-dioxo-2,6-dideoxy-D-glucose + H2O (R05518, EC 4.2.1.159). Catalysed by dTDP-4-dehydro-6-deoxy-alpha-D-glucopyranose 2,3-dehydratase: CP983_27975.
2. dTDP-3,4-dioxo-2,6-dideoxy-D-glucose => dTDP-3-amino-2,3,6-trideoxy-4-keto-D-glucose. dTDP-3,4-dioxo-2,6-dideoxy-D-glucose + L-Glutamate <=> dTDP-3-amino-2,3,6-trideoxy-4-keto-D-glucose + 2-Oxoglutarate (R06631, EC 2.6.1.-). Catalysed by dTDP-3-amino-2,3,6-trideoxy-4-keto-D-glucose/dTDP-3-amino-3,4,6-trideoxy-alpha-D-glucose/dTDP-2,6-dideoxy-D-kanosamine transaminase: CP983_27955.
3. dTDP-3-amino-2,3,6-trideoxy-4-keto-D-glucose => dTDP-3-N,N-dimethylamino-2,3,6-trideoxy-4-keto-D-glucose. Reaction R11045. No gene is listed for this step.
4. dTDP-3-N,N-dimethylamino-2,3,6-trideoxy-4-keto-D-glucose <=> dTDP-3-N,N-dimethylamino-4-oxo-2,3,6-trideoxy-L-allose (R11046, EC 5.1.3.-). Catalysed by 5-epimerase: CP983_27965.
5. dTDP-3-N,N-dimethylamino-4-oxo-2,3,6-trideoxy-L-allose => dTDP-L-megosamine. Reaction R11047. No gene is listed for this step.

Reaction sequence 3 (genes listed for only part of it):
1. dTDP-4-oxo-6-deoxy-D-glucose => dTDP-4-amino-4,6-dideoxy-D-glucose. Reaction R02773. No gene is listed for this step.
2. dTDP-4-amino-4,6-dideoxy-D-glucose => dTDP-3-oxo-4,6-dideoxy-D-glucose. Reaction R08583. No gene is listed for this step.
3. dTDP-3-oxo-4,6-dideoxy-D-glucose => dTDP-3-amino-3,4,6-trideoxy-D-glucose. dTDP-3-oxo-4,6-dideoxy-D-glucose + L-Glutamate <=> dTDP-3-amino-3,4,6-trideoxy-D-glucose + 2-Oxoglutarate (R06426, EC 2.6.1.106). Catalysed by dTDP-3-amino-2,3,6-trideoxy-4-keto-D-glucose/dTDP-3-amino-3,4,6-trideoxy-alpha-D-glucose/dTDP-2,6-dideoxy-D-kanosamine transaminase: CP983_27955.
4. dTDP-3-amino-3,4,6-trideoxy-D-glucose => dTDP-D-desosamine. dTDP-3-amino-3,4,6-trideoxy-D-glucose + 2 S-Adenosyl-L-methionine <=> dTDP-D-desosamine + 2 S-Adenosyl-L-homocysteine (R06427, EC 2.1.1.234). Catalysed by dTDP-3-amino-3,4,6-trideoxy-alpha-D-glucopyranose N,N-dimethyltransferase: CP983_27960.

Further reactions:
  dTDP-3-methyl-4-oxo-2,6-dideoxy-D-glucose <=> dTDP-3-methyl-4-oxo-2,6-dideoxy-L-allose (R08934, EC 5.1.3.-). Catalysed by 5-epimerase: CP983_27965.
  dTDP-4-oxo-2,6-dideoxy-D-allose <=> dTDP-4-oxo-2,6-dideoxy-L-mannose (R06433, EC 5.1.3.-). Catalysed by 5-epimerase: CP983_27965.
  dTDP-3-oxo-2,6-dideoxy-D-glucose <=> dTDP-2,6-dideoxy-D-kanosamine (R08928). Catalysed by dTDP-3-amino-2,3,6-trideoxy-4-keto-D-glucose/dTDP-3-amino-3,4,6-trideoxy-alpha-D-glucose/dTDP-2,6-dideoxy-D-kanosamine transaminase: CP983_27955.
  dTDP-6-deoxy-beta-L-talose <=> dTDP-L-rhamnose (R10279, EC 5.1.3.25). Catalysed by dTDP-L-rhamnose 4-epimerase: CP983_10025.

Name of this pathway: Polyketide sugar unit biosynthesis - Streptomyces chartreusis
KEGG pathway scha00523
Class: Metabolism > Metabolism of terpenoids and polyketides

Modules complete in this genome:
  dTDP-L-Rha biosynthesis, Glc-1P => dTDP-L-Rha (M00793)
